A KEGG organism pathway
Organism: Anas platyrhynchos (mallard) (Eukaryotes > Animals > Birds > Anseriformes)
Genes are placed on KEGG's reference pathway by orthology. The organism may not use every step.

## Reaction sequence 1
1) Glycine => 5-Aminolevulinate. Succinyl-CoA + Glycine <=> 5-Aminolevulinate + CoA + CO2 (R00830, EC 2.3.1.37). Catalysed by 5-aminolevulinate synthase: ALAS1 (101793120).
2) 5-Aminolevulinate => Porphobilinogen. 2 5-Aminolevulinate <=> Porphobilinogen + 2 H2O (R00036, EC 4.2.1.24). Catalysed by porphobilinogen synthase: ALAD (101797189).
3) Porphobilinogen => Hydroxymethylbilane. 4 Porphobilinogen + H2O <=> Hydroxymethylbilane + 4 Ammonia (R00084, EC 2.5.1.61). Catalysed by hydroxymethylbilane synthase: HMBS (101799203).
4) Hydroxymethylbilane => Uroporphyrinogen III. Hydroxymethylbilane <=> Uroporphyrinogen III + H2O (R03165, EC 4.2.1.75). Catalysed by uroporphyrinogen-III synthase: UROS (101803009).
5) Uroporphyrinogen III => Coproporphyrinogen III. Uroporphyrinogen III <=> Coproporphyrinogen III + 4 CO2 (R03197, EC 4.1.1.37). Catalysed by uroporphyrinogen decarboxylase: UROD (101794950).
6) Coproporphyrinogen III => Protoporphyrinogen IX. Coproporphyrinogen III + Oxygen <=> Protoporphyrinogen IX + 2 CO2 + 2 H2O (R03220, EC 1.3.3.3). Catalysed by coproporphyrinogen III oxidase: CPOX (101804003).
7) Protoporphyrinogen IX => Protoporphyrin. Protoporphyrinogen IX + 3 Oxygen <=> Protoporphyrin + 3 Hydrogen peroxide (R03222, EC 1.3.3.4). Catalysed by protoporphyrinogen/coproporphyrinogen III oxidase: PPOX (119715359).
8) Protoporphyrin => Heme. Protoporphyrin + Fe2+ <=> Heme + 2 H+ (R00310, EC 4.98.1.1). Catalysed by protoporphyrin/coproporphyrin ferrochelatase: FECH (101796583).

## Reaction sequence 2 (genes listed for only part of it)
1) L-Glutamyl-tRNA(Glu) => (S)-4-Amino-5-oxopentanoate. Reaction R04109. No gene is listed for this step.
2) (S)-4-Amino-5-oxopentanoate => 5-Aminolevulinate. Reaction R02272. No gene is listed for this step.
3) 5-Aminolevulinate => Porphobilinogen. Reaction R00036 (ALAD), as in step 2 of reaction sequence 1.
4) Porphobilinogen => Hydroxymethylbilane. Reaction R00084 (HMBS), as in step 3 of reaction sequence 1.
5) Hydroxymethylbilane => Uroporphyrinogen III. Reaction R03165 (UROS), as in step 4 of reaction sequence 1.
6) Uroporphyrinogen III => Coproporphyrinogen III. Reaction R03197 (UROD), as in step 5 of reaction sequence 1.
7) Coproporphyrinogen III => Coproporphyrin III. Coproporphyrinogen III + 3 Oxygen <=> Coproporphyrin III + 3 Hydrogen peroxide (R04178, EC 1.3.3.15). Catalysed by protoporphyrinogen/coproporphyrinogen III oxidase: PPOX.
8) Coproporphyrin III => Fe-coproporphyrin III. Fe-coproporphyrin III + 2 H+ <=> Coproporphyrin III + Fe2+ (R11329, EC 4.99.1.9). Catalysed by protoporphyrin/coproporphyrin ferrochelatase: FECH.
9) Fe-coproporphyrin III => Heme. Reaction R11522. No gene is listed for this step.

## Further reactions
- L-Glutamate => L-Glutamyl-tRNA(Glu). tRNA(Glu) + L-Glutamate + ATP <=> L-Glutamyl-tRNA(Glu) + Diphosphate + AMP (R05578, EC 6.1.1.17). Catalysed by glutamyl-tRNA synthetase: EARS2 (101794546); bifunctional glutamyl/prolyl-tRNA synthetase: EPRS1 (101794263).
- Cob(II)yrinate a,c diamide => Adenosyl cobyrinate a,c diamide. 2 ATP + 2 Cob(II)yrinate a,c diamide + [Reduced NADPH---hemoprotein reductase] <=> 2 Triphosphate + 2 Adenosyl cobyrinate a,c diamide + [Oxidized NADPH---hemoprotein reductase] (R12184, EC 2.5.1.17). Catalysed by cob(I)alamin adenosyltransferase: MMAB (119718540).
- Cob(I)yrinate a,c diamide => Adenosyl cobyrinate a,c diamide. Cob(I)yrinate a,c diamide + ATP <=> Adenosyl cobyrinate a,c diamide + Triphosphate (R05220, EC 2.5.1.17). Catalysed by cob(I)alamin adenosyltransferase: MMAB.
- Uroporphyrinogen I => Coproporphyrinogen I. Uroporphyrinogen I <=> Coproporphyrinogen I + 4 CO2 (R04972, EC 4.1.1.37). Catalysed by uroporphyrinogen decarboxylase: UROD.
- Heme <=> Biliverdin + Fe2+. Heme + 3 [Reduced NADPH---hemoprotein reductase] + 3 Oxygen <=> Biliverdin + CO + Fe2+ + 3 [Oxidized NADPH---hemoprotein reductase] + 3 H2O (R00311, EC 1.14.14.18). Catalysed by heme oxygenase 1: HMOX1 (101805057); heme oxygenase 2: HMOX2 (101802288).
- Fe2+ => Fe3+. Oxygen + 4 Fe2+ + 4 H+ <=> 4 Fe3+ + 2 H2O (R00078, EC 1.16.3.1). Catalysed by ferritin heavy chain: FTH1 (101798267); ceruloplasmin: CP (101795788); hephaestin: HEPHL1 (101790323), HEPH (119717964); frataxin: FXN (101800676).
- Biliverdin => Bilirubin. Bilirubin + NAD+ <=> Biliverdin + NADH + H+ (R02391, EC 1.3.1.24). Catalysed by biliverdin reductase: BLVRA (101793149); biliverdin reductase / flavin reductase: BLVRB (113841036).
- Bilirubin => Bilirubin beta-diglucuronide. 2 UDP-glucuronate + Bilirubin <=> 2 UDP + Bilirubin beta-diglucuronide (R02389, EC 2.4.1.17). Catalysed by glucuronosyltransferase: 101802378, 101796668, 110353250.
- Bilirubin beta-diglucuronide => D-Urobilinogen. Bilirubin beta-diglucuronide + 2 H2O + 3 Reduced acceptor <=> D-Urobilinogen + 2 D-Glucuronate + 3 Acceptor (R04979, EC 3.2.1.31). Catalysed by beta-glucuronidase: GUSB (101793510).
- Biliverdin => Bilirubin. Bilirubin + NADP+ <=> Biliverdin + NADPH + H+ (R02393, EC 1.3.1.24). Catalysed by biliverdin reductase: BLVRA; biliverdin reductase / flavin reductase: BLVRB.
- Heme => Cytochrome c. Cytochrome c <=> Apocytochrome c + Heme (R02480, EC 4.4.1.17). Catalysed by cytochrome c heme-lyase: HCCS (101802937).
- Heme => Heme O. Heme + H2O + trans,trans-Farnesyl diphosphate <=> Heme O + Diphosphate (R07411, EC 2.5.1.141). Catalysed by heme o synthase: COX10 (101790381).
- Heme O => Heme A. Heme O + H2O + 2 Acceptor <=> Heme A + 2 Reduced acceptor (R07412, EC 1.17.99.9). Catalysed by heme a synthase: COX15 (101800616).
- Cob(I)alamin => Cobamide coenzyme. ATP + Cob(I)alamin <=> Triphosphate + Cobamide coenzyme (R01492, EC 2.5.1.17). Catalysed by cob(I)alamin adenosyltransferase: MMAB.
- Cobinamide => Adenosyl cobinamide. ATP + Cobinamide <=> Triphosphate + Adenosyl cobinamide (R07268, EC 2.5.1.17). Catalysed by cob(I)alamin adenosyltransferase: MMAB.

The pathway described above: Porphyrin metabolism - Anas platyrhynchos (mallard)
KEGG pathway apla00860
Class: Metabolism > Metabolism of cofactors and vitamins

Porphyrins are a group of chemical compounds with the backbone ring structure consisting of four linked pyrrole units. Metal complexes of porphyrins, as well as those of corrinoids with the one-carbon shorter ring structure, play important biological roles. They include iron-containing heme, magnesium-containing chlorophyll, nickel-containing coenzyme F430 and cobalt-containing cobamide (such as vitamin B12 coenzyme) as shown in this map.

## Modules complete in this genome
- Heme biosynthesis, animals and fungi, glycine => heme (M00868)
